Organism: Carica papaya
Source: MapMan bin assignment (PLAZA 5.0)

Genes assigned to this bin (3):
- Cpa.g.c27319
- Cpa.g.sc124.54
- Cpa.g.sc39.81

MapMan bin: Cell wall organisation > cellulose > cellulose synthase complex (CSC) > microtubule-dependent CSC insertion > regulatory protein (CMU)
Identifier: 21.1.1.4.3
Parent bin: Cell wall organisation > cellulose > cellulose synthase complex (CSC) > microtubule-dependent CSC insertion
